Organism: Mus musculus
Source: Rat Genome Database disease ontology annotations
Evidence codes: ISO sequence orthology

Genes annotated directly (5):
- App (amyloid beta precursor protein): ISO PMID:1677459
- Bax (BCL2-associated X protein): treatment, ISO PMID:18938189
- Bcl2 (B cell leukemia/lymphoma 2): treatment, ISO PMID:18938189
- Il2 (interleukin 2): severity, ISO PMID:8586980
- G6pdx (glucose-6-phosphate dehydrogenase X-linked): treatment, ISO PMID:21279683

Disease: Multi-Infarct Dementia
Loss of higher cortical functions with retained awareness due to multiple cortical or subcortical CEREBRAL INFARCTION. Memory, judgment, attention span, and impulse control are often impaired, and may be accompanied by PSEUDOBULBAR PALSY; HEMIPARESIS; reflex abnormalities, and other signs of localized neurologic dysfunction. (From Adams et al., Principles of Neurology, 6th ed, p1060)
Identifier: DOID:9005181
Synonyms: dementia multi-infarcts; lacunar dementia; multiinfarct dementia; multi-infarct dementias; multiinfarct dementias
Parent terms: is a cerebral infarction; is a vascular dementia
